# Histidine metabolism - Stomatobaculum sp. F0698
KEGG pathway stom00340
Organism: Stomatobaculum sp. F0698 (Prokaryotes > Bacteria > Clostridia > Stomatobaculum)
Genes are placed on KEGG's reference pathway by orthology. The organism may not use every step.
Class: Metabolism > Amino acid metabolism

## Histidine degradation, histidine => N-formiminoglutamate => glutamate (module M00045, complete in this genome)
Step 1: L-Histidine => Urocanate. L-Histidine <=> Urocanate + Ammonia (R01168, EC 4.3.1.3). Catalysed by histidine ammonia-lyase: hutH (QU660_00510).
Step 2: Urocanate => 4-Imidazolone-5-propanoate. 4-Imidazolone-5-propanoate <=> Urocanate + H2O (R02914, EC 4.2.1.49). Catalysed by urocanate hydratase: QU660_00500.
Step 3: 4-Imidazolone-5-propanoate => N-Formimino-L-glutamate. 4-Imidazolone-5-propanoate + H2O <=> N-Formimino-L-glutamate (R02288, EC 3.5.2.7). Catalysed by imidazolonepropionase: hutI (QU660_00495).
Step 4: N-Formimino-L-glutamate => N-Formyl-L-glutamate. Reaction R02286. No gene is listed for this step.
Step 5: N-Formyl-L-glutamate => L-Glutamate. Reaction R00525. No gene is listed for this step.
  Alternative to steps 4-5: N-Formimino-L-glutamate <=> L-Glutamate. 5-Formiminotetrahydrofolate + L-Glutamate <=> Tetrahydrofolate + N-Formimino-L-glutamate (R02287, EC 2.1.2.5). Catalysed by glutamate formiminotransferase / 5-formyltetrahydrofolate cyclo-ligase: ftcD (QU660_02440).

## Further reactions
  Imidazole-4-acetaldehyde => Imidazole-4-acetate. Imidazole-4-acetaldehyde + NAD+ + H2O <=> Imidazole-4-acetate + NADH + H+ (R04065, EC 1.2.1.3). Catalysed by aldehyde dehydrogenase (NAD+): QU660_03185.

## Modules complete in this genome
  Histidine degradation, histidine => N-formiminoglutamate => glutamate (M00045)
